# vangl2
Organism: Xenopus tropicalis
Protein name: Vang-like protein 2

Ligands in cell-cell communication lists:
- wnt5a: listed by ConnectomeDB2025; inferred from the human pair; PMID 21316585